Organism: Dysgonomonas mossii DSM 22836. Proteins placed by automatic annotation (unreviewed entries).

Sub-pathway: isocitrate from oxaloacetate
Step 1 of 2: citrate synthase (unknown stereospecificity) (EC 2.3.3.16); citrate (Si)-synthase (EC 2.3.3.1). Genes: HMPREF9456_01045 (F8WZD0)
  oxaloacetate + acetyl-CoA + H2O = citrate + CoA + H(+) [RHEA:16845]
Step 2 of 2: aconitate hydratase (EC 4.2.1.3). Genes: HMPREF9456_01048 (F8WZD3)
  citrate = D-threo-isocitrate [RHEA:10336]

Sub-pathway: succinate from succinyl-CoA (ligase route)
Step 1 of 1: succinate--CoA ligase (ADP-forming) (EC 6.2.1.5); succinate--CoA ligase (GDP-forming) (EC 6.2.1.4). Genes: sucC (HMPREF9456_01739, F8WZX7), sucD (HMPREF9456_01740, F8WZX8)
  succinate + ATP + CoA = succinyl-CoA + ADP + phosphate [RHEA:17661]
  GTP + succinate + CoA = succinyl-CoA + GDP + phosphate [RHEA:22120]

Pathway: tricarboxylic acid cycle (carbohydrate metabolism) in Dysgonomonas mossii DSM 22836.
